N-Oxide Electron Transfer (SMP0645366)

Organism: Escherichia coli (strain B / BL21-DE3)
Category: Metabolite Pathway / Metabolic
Propagated by homology from SMP0001903

Description:
The pathway can start in various spots. First step in this case starts with NADH interacting with a menaquinone oxidoreductase resulting in the release of a NADH and a hydrogen Ion, at the same time in the inner membrane a menaquinone interacts with 2 electrons and 2 hydrogen ions thus releasing a menaquinol. This allows for 4 hydrogen ions to be transferred from the cytosol to the periplasmic space. The menaquinol then interacts with a trimethylamine N-oxide reductase resulting in the release of 2 hydrogen ion and 2 electrons. At the same time trimethylamine N-oxide and 3 hydrogen ions interact with the enzyme trimethylamine N-oxide reductase resulting in the release of a trimethylamine and a water molecule, this reaction happening in the periplasmic space. The second set of reactions starts with a hydrogen interacting with a menaquinone oxidoreductase resulting in the release of two electrons being released into the inner membrane which then react with with 2 hydrogen ion and a menaquinone to produce a menaquinol. This menaquinol then reacts with a trimethylamine N-oxide reductase following the same steps as mentioned before. The third set of reactions starts with with formate interacting with a formate dehydrogenase-O resulting in a release of carbon dioxide and a hydrogen ion, this releases 2 electrons that interact with a menaquinone and two hydrogen ions. This releases a menaquinol which then reacts with a trimethylamine N-oxide reductase following the same steps as mentioned before

Proteins:
NADH dehydrogenase; NADH-quinone oxidoreductase subunit J; NADH-quinone oxidoreductase subunit K; NADH-quinone oxidoreductase subunit L; NADH-quinone oxidoreductase subunit N; NADH-quinone oxidoreductase subunit E; Oxidoreductase; Molybdopterin oxidoreductase; NADH-quinone oxidoreductase subunit B; NADH-quinone oxidoreductase subunit I; Cytochrome c-type protein; NADH-quinone oxidoreductase subunit A; Cytochrome b561; Periplasmic nitrate reductase

Genes in the diagram:
ECBD_1003, ECBD_1381, nuoK, nuoL, ECBD_1202, nuoN, ECBD_1376, rsxC, ECBD_3952, nuoB, ECBD_1004, nuoI, ECBD_1765, ECBD_2701, ECBD_4133, nuoA

Compounds and other labels in the diagram:
4Fe-4S; Carbon dioxide; Dimethyl sulfoxide; Electron; Formic acid; Hydrogen Ion; Menaquinol 8; menaquinone-8; NAD; NADH; NAD  H+; Protein; Trimethylamine; Trimethylamine N-oxide; Water

References:
PMID 7690854, PMID 9205837, PMID 9278503